One subsystem of Path2Models BMID000000140618, a genome-scale metabolic model of Drosophila ananassae: 6 reactions and 13 genes.
The model assigns no subsystems; reactions are grouped by the KEGG pathway of their KEGG reaction, so a group may be only a fragment of its pathway. Arrows are two-way because the pipeline did not curate directions.

1. Glutathione: 15-HPETE oxidoreductase, EC 1.11.1.9
   15(S)-HPETE(1-) + 2 glutathione <=> glutathione disulfide(2-) + H2O + 15(S)-HETE(1-)  (intracellular)
   Genes: Gtpx [Dana_GF10532] or LOC6496568 [Dana_GF13732]

2. Glutathione: 5-HPETE oxidoreductase, EC 1.11.1.9
   2 glutathione + 5(S)-HPTE <=> glutathione disulfide(2-) + H2O + 5-hydroxy-6E,8Z,11Z,14Z-icosatetraenoate  (intracellular)
   Genes: Gtpx [Dana_GF10532] or LOC6496568 [Dana_GF13732]

3. Phosphatidylcholine 2-acylhydrolase, EC 3.1.1.4
   arachidonate + 1-acylglycerophosphocholine <=> a 1,2-diacyl-sn-glycero-3-phosphocholine + H2O  (intracellular)
   Genes: sPLA2 [Dana_GF12957] or LOC6499402 [Dana_GF16607] or LOC6503543 [Dana_GF20851] or GIIIspla2 [Dana_GF21312] or GXIVsPLA2 [Dana_GF24097] or iPLA2-VIA [Dana_GF24681]

4. (7E,9E,11Z,14Z)-(5S,6S)-5,6-Epoxyicosa-7,9,11,14-tetraenoate hydrolase, EC 3.3.2.6
   H2O + leukotriene A4(1-) <=> leukotriene B4(1-)  (intracellular)
   Genes: LOC6503372 [Dana_GF20677]

5. (5-Glutamyl)-peptide:amino-acid 5-glutamyltransferase, EC 2.3.2.2
   H(+) + an L-amino acid + leukotriene C4 <=> 5-L-glutamyl amino acid + leukotriene D4  (intracellular)
   Genes: LOC116656434 [Dana_GF19288] or LOC6505070 [Dana_GF22409]

6. (5Z,13E)-(15S)-9alpha,11alpha-epidioxy-15-hydroxyprosta-5,13- dienoate E-isomerase, EC 5.3.99.3
   prostaglandin H2(1-) <=> prostaglandin E2  (intracellular)
   Genes: Su(P) [Dana_GF10514] or p23 [Dana_GF23063]

Genes: Gtpx, LOC6496568, sPLA2, LOC6499402, LOC6503543, GIIIspla2, GXIVsPLA2, iPLA2-VIA, LOC6503372, LOC116656434, LOC6505070, Su(P), p23

Subsystem: Arachidonic acid metabolism